Roseitalea-porphyridii (paromita98/RECONSTRUCTION-OF-GENOME-SCALE-METABOLIC-MODEL): phenylacetate degradation I (aerobic)
Organism: Roseitalea porphyridii
43 reactions and 6 genes.

1. Succinyl-CoA:acetyl-CoA C-acyltransferase, EC 2.3.1.9, 2.3.1.16
   CoA + 3-Oxoadipyl-CoA → Acetyl-CoA + Succinyl-CoA  (cytosol)

2. (S)-3-Hydroxybutanoyl-CoA:NAD+ oxidoreductase, EC 1.1.1.35
   NAD + (S)-3-Hydroxybutyryl-CoA ⇌ H+ + NADH + Acetoacetyl-CoA  (cytosol)
   Genes: NZ_CP036532_1_2273788_2271812 or NZ_CP036532_1_379299_381452

3. Phenylacetate:CoA ligase, EC 6.2.1.30, 6.2.1.21
   ATP + CoA + PACT → PPi + 2 H+ + AMP + Phenylacetyl-CoA  (cytosol)
   Genes: NZ_CP036532_1_2263918_2265210

4. 3-Hydroxypropionyl-CoA hydro-lyase, EC 4.2.1.17
   3-Hydroxypropanoyl-CoA ⇌ H2O + Acrylyl-CoA  (cytosol)
   Genes: NZ_CP036532_1_2273782_2271833 or NZ_CP036532_1_379266_381437

5. 3-Hydroxyisopentyl-CoA hydro-lyase, EC 4.2.1.17
   3-Hydroxyisovaleryl-CoA ⇌ H2O + H+ + Dimethylacryloyl-CoA  (cytosol)
   Genes: NZ_CP036532_1_2273782_2271833 or NZ_CP036532_1_379266_381437

6. (S)-3-Hydroxydodecanoyl-CoA hydro-lyase, EC 4.2.1.17
   (S)-3-Hydroxydodecanoyl-CoA ⇌ H2O + (2E)-Dodecenoyl-CoA  (cytosol)
   Genes: NZ_CP036532_1_2273782_2271833 or NZ_CP036532_1_379266_381437

7. (2S,3S)-3-Hydroxy-2-methylbutanoyl-CoA hydro-liase, EC 4.2.1.17
   2-methyl-3-hydroxy-butyryl-CoA ⇌ H2O + Tiglyl-CoA  (cytosol)
   Genes: NZ_CP036532_1_2273782_2271833 or NZ_CP036532_1_379266_381437

8. Enoyl-CoA-hydratase-1, EC 4.2.1.17
   H2O + H+ + Tiglyl-CoA ⇌ 3-Hydroxy-2-methyl-butyryl-CoA  (cytosol)
   Genes: NZ_CP036532_1_2273782_2271833 or NZ_CP036532_1_379266_381437

9. (S)-3-Hydroxyisobutyryl-CoA hydro-lyase, EC 4.2.1.17
   H2O + Methacrylyl-CoA ⇌ (S)-3-Hydroxyisobutyryl-CoA  (cytosol)
   Genes: NZ_CP036532_1_2273782_2271833 or NZ_CP036532_1_379266_381437

10. (S)-3-Hydroxyhexadecanoyl-CoA:NAD+ oxidoreductase, EC 1.1.1.35
   NAD + (S)-3-Hydroxyhexadecanoyl-CoA ⇌ H+ + NADH + 3-Oxopalmitoyl-CoA  (cytosol)
   Genes: NZ_CP036532_1_2273788_2271812 or NZ_CP036532_1_379299_381452

11. (S)-3-Hydroxyhexadecanoyl-CoA hydro-lyase, EC 4.2.1.17
   (S)-3-Hydroxyhexadecanoyl-CoA ⇌ H2O + (2E)-Hexadecenoyl-CoA  (cytosol)
   Genes: NZ_CP036532_1_2273782_2271833 or NZ_CP036532_1_379266_381437

12. (S)-3-Hydroxydodecanoyl-CoA:NAD+ oxidoreductase, EC 1.1.1.35
   NAD + (S)-3-Hydroxydodecanoyl-CoA ⇌ H+ + NADH + 3-Oxododecanoyl-CoA  (cytosol)
   Genes: NZ_CP036532_1_2273788_2271812 or NZ_CP036532_1_379299_381452

13. (S)-Hydroxydecanoyl-CoA:NAD+ oxidoreductase, EC 1.1.1.35
   NAD + (S)-Hydroxydecanoyl-CoA ⇌ H+ + NADH + 3-Oxodecanoyl-CoA  (cytosol)
   Genes: NZ_CP036532_1_2273788_2271812 or NZ_CP036532_1_379299_381452

14. (S)-Hydroxydecanoyl-CoA hydro-lyase, EC 4.2.1.17
   (S)-Hydroxydecanoyl-CoA ⇌ H2O + (2E)-Decenoyl-CoA  (cytosol)
   Genes: NZ_CP036532_1_2273782_2271833 or NZ_CP036532_1_379266_381437

15. (S)-Hydroxyoctanoyl-CoA:NAD+ oxidoreductase, EC 1.1.1.35
   NAD + (S)-Hydroxyoctanoyl-CoA ⇌ H+ + NADH + 3-Oxooctanoyl-CoA  (cytosol)
   Genes: NZ_CP036532_1_2273788_2271812 or NZ_CP036532_1_379299_381452

16. (S)-Hydroxyoctanoyl-CoA hydro-lyase, EC 4.2.1.17
   (S)-Hydroxyoctanoyl-CoA ⇌ H2O + (2E)-Octenoyl-CoA  (cytosol)
   Genes: NZ_CP036532_1_2273782_2271833 or NZ_CP036532_1_379266_381437

17. (S)-Hydroxyhexanoyl-CoA:NAD+ oxidoreductase, EC 1.1.1.35
   NAD + (S)-Hydroxyhexanoyl-CoA ⇌ H+ + NADH + 3-Oxohexanoyl-CoA  (cytosol)
   Genes: NZ_CP036532_1_2273788_2271812 or NZ_CP036532_1_379299_381452

18. (S)-Hydroxyhexanoyl-CoA hydro-lyase, EC 4.2.1.17
   (S)-Hydroxyhexanoyl-CoA ⇌ H2O + (2E)-Hexenoyl-CoA  (cytosol)
   Genes: NZ_CP036532_1_2273782_2271833 or NZ_CP036532_1_379266_381437

19. 3alpha,7alpha,24-trihydroxy-5beta-cholestanoyl-CoA:NAD+ oxidoreductase, EC 1.1.1.35
   NAD + 3alpha,7alpha,24-Trihydroxy-5beta-cholestanoyl-CoA ⇌ H+ + NADH + 3alpha,7alpha-Dihydroxy-5beta-24-oxocholestanoyl-CoA  (cytosol)
   Genes: NZ_CP036532_1_2273788_2271812 or NZ_CP036532_1_379299_381452

20. 3alpha,7alpha,12alpha,24-tetrahydroxy-5beta-cholestanoyl-CoA:NAD+ oxidoreductase, EC 1.1.1.35
   NAD + 3alpha,7alpha,12alpha,24-Tetrahydroxy-5beta-cholestanoyl-CoA ⇌ H+ + NADH + 3alpha,7alpha,12alpha-Trihydroxy-5beta-24-oxocholestanoyl-CoA  (cytosol)
   Genes: NZ_CP036532_1_2273788_2271812 or NZ_CP036532_1_379299_381452

21. 3alpha,7alpha,12alpha,24-tetrahydroxy-5beta-cholestanoyl-CoA:NAD+ oxidoreductase, EC 1.1.1.35
   NAD + (24R,25R)-3alpha,7alpha,12alpha,24-Tetrahydroxy-5beta-cholestan-26- oyl-CoA ⇌ H+ + NADH + 3alpha,7alpha,12alpha-Trihydroxy-5beta-24-oxocholestanoyl-CoA  (cytosol)
   Genes: NZ_CP036532_1_2273788_2271812 or NZ_CP036532_1_379299_381452

22. (3S)-3-Hydroxyacyl-CoA:NAD+ oxidoreductase, EC 1.1.1.35
   NAD + (Hydroxymethylphenyl)succinyl-CoA ⇌ H+ + NADH + Benzoylsuccinyl-CoA  (cytosol)
   Genes: NZ_CP036532_1_2273788_2271812 or NZ_CP036532_1_379299_381452

23. cis-2-Methyl-5-isopropylhexa-2,5-dienoyl-CoA hydro-lyase, EC 4.2.1.17
   H2O + cis-2-Methyl-5-isopropylhexa-2,5-dienoyl-CoA ⇌ 3-Hydroxy-2,6-dimethyl-5-methylene-heptanoyl-CoA  (cytosol)
   Genes: NZ_CP036532_1_2273782_2271833 or NZ_CP036532_1_379266_381437

24. trans-2-Methyl-5-isopropylhexa-2,5-dienoyl-CoA hydro-lyase, EC 4.2.1.17
   H2O + trans-2-Methyl-5-isopropylhexa-2,5-dienoyl-CoA ⇌ 3-Hydroxy-2,6-dimethyl-5-methylene-heptanoyl-CoA  (cytosol)
   Genes: NZ_CP036532_1_2273782_2271833 or NZ_CP036532_1_379266_381437

25. (S)-3-hydroxyacyl-CoA:NAD+ oxidoreductase, EC 1.1.1.35
   H+ + NADH + 3-Oxoadipyl-CoA → NAD + (3S)-3-Hydroxyadipyl-CoA  (cytosol)
   Genes: NZ_CP036532_1_2273788_2271812 or NZ_CP036532_1_379299_381452

26. (3S)-3-hydroxyacyl-CoA hydro-lyase, EC 4.2.1.17
   H2O + 5-Carboxy-2-pentenoyl-CoA ⇌ H+ + (3S)-3-Hydroxyadipyl-CoA  (cytosol)
   Genes: NZ_CP036532_1_2273782_2271833 or NZ_CP036532_1_379266_381437

27. (3S)-3-Hydroxyacyl-CoA:NAD+ oxidoreductase, EC 1.1.1.35
   NAD + (S)-3-Hydroxyacyl-CoA ⇌ H+ + NADH + 3-Oxoacyl-CoA  (cytosol)
   Genes: NZ_CP036532_1_2273788_2271812 or NZ_CP036532_1_379299_381452

28. (3S)-3-Hydroxyacyl-CoA hydro-lyase, EC 4.2.1.17
   (S)-3-Hydroxyacyl-CoA ⇌ H2O + trans-2-Enoyl-CoA  (cytosol)
   Genes: NZ_CP036532_1_2273782_2271833 or NZ_CP036532_1_379266_381437

29. (3R)-3-Hydroxyacyl-CoA hydro-lyase, EC 4.2.1.17
   (R)-3-Hydroxyacyl-CoA ⇌ H2O + cis-2,3-Dehydroacyl-CoA  (cytosol)
   Genes: NZ_CP036532_1_2273782_2271833 or NZ_CP036532_1_379266_381437

30. (S)-3-Hydroxytetradecanoyl-CoA:NAD+ oxidoreductase, EC 1.1.1.35
   H+ + NADH + 3-Oxotetradecanoyl-CoA → NAD + (S)-3-Hydroxytetradecanoyl-CoA  (cytosol)
   Genes: NZ_CP036532_1_2273788_2271812 or NZ_CP036532_1_379299_381452

31. (S)-3-Hydroxytetradecanoyl-CoA hydro-lyase, EC 4.2.1.17
   (S)-3-Hydroxytetradecanoyl-CoA ⇌ H2O + (2E)-Tetradecenoyl-CoA  (cytosol)
   Genes: NZ_CP036532_1_2273782_2271833 or NZ_CP036532_1_379266_381437

32. rxn07679, EC 4.2.1.17
   3-Hydroxy-OPC8-CoA ⇌ H2O + trans-2-Enoyl-OPC8-CoA  (cytosol)
   Genes: NZ_CP036532_1_2273782_2271833 or NZ_CP036532_1_379266_381437

33. rxn07680, EC 1.1.1.35
   NAD + 3-Hydroxy-OPC8-CoA ⇌ H+ + NADH + 3-Oxo-OPC8-CoA  (cytosol)
   Genes: NZ_CP036532_1_2273788_2271812 or NZ_CP036532_1_379299_381452

34. rxn07683, EC 4.2.1.17
   3-Hydroxy-OPC6-CoA ⇌ H2O + trans-2-Enoyl-OPC6-CoA  (cytosol)
   Genes: NZ_CP036532_1_2273782_2271833 or NZ_CP036532_1_379266_381437

35. rxn07684, EC 1.1.1.35
   NAD + 3-Hydroxy-OPC6-CoA ⇌ H+ + NADH + 3-Oxo-OPC6-CoA  (cytosol)
   Genes: NZ_CP036532_1_2273788_2271812 or NZ_CP036532_1_379299_381452

36. rxn07687, EC 4.2.1.17
   3-Hydroxy-OPC4-CoA ⇌ H2O + trans-2-Enoyl-OPC4-CoA  (cytosol)
   Genes: NZ_CP036532_1_2273782_2271833 or NZ_CP036532_1_379266_381437

37. rxn07688, EC 1.1.1.35
   NAD + 3-Hydroxy-OPC4-CoA ⇌ H+ + NADH + 3-Oxo-OPC4-CoA  (cytosol)
   Genes: NZ_CP036532_1_2273788_2271812 or NZ_CP036532_1_379299_381452

38. 3-hydroxy-5-methylhex-4-enoyl-CoA hydro-lyase, EC 4.2.1.17
   H2O + (2E)-5-Methylhexa-2,4-dienoyl-CoA ⇌ 3-Hydroxy-5-methylhex-4-enoyl-CoA  (cytosol)
   Genes: NZ_CP036532_1_2273782_2271833 or NZ_CP036532_1_379266_381437

39. 3-hydroxy-5-methylhex-4-enoyl-CoA:NAD+ oxidoreductase, EC 1.1.1.35
   NAD + 3-Hydroxy-5-methylhex-4-enoyl-CoA ⇌ H+ + NADH + 5-Methyl-3-oxo-4-hexenoyl-CoA  (cytosol)
   Genes: NZ_CP036532_1_2273788_2271812 or NZ_CP036532_1_379299_381452

40. 3-hydroxyacyl-CoA dehydratase (3-hydroxyoctadecanoyl-CoA), EC 4.2.1.17
   (S)-3-Hydroxyoctadecanoyl-CoA ⇌ H2O + (2E)-Octadecenoyl-CoA  (cytosol)
   Genes: NZ_CP036532_1_2273782_2271833 or NZ_CP036532_1_379266_381437

41. 3-hydroxyacyl-CoA dehydrogenase (3-oxooctadecanoyl-CoA), EC 1.1.1.35
   NAD + (S)-3-Hydroxyoctadecanoyl-CoA → H+ + NADH + 3-Oxostearoyl-CoA  (cytosol)
   Genes: NZ_CP036532_1_2273788_2271812 or NZ_CP036532_1_379299_381452

42. Enoyl-CoA hydratase, EC 4.2.1.17
   H2O + H+ + Methacrylyl-CoA ⇌ 3-Hydroxyisobutyryl-CoA  (cytosol)
   Genes: NZ_CP036532_1_2273782_2271833 or NZ_CP036532_1_379266_381437

43. 3-Hydroxy-2-methylpropanoate:NAD+ oxidoreductase, EC 1.1.1.35
   NAD + (2R)-3-hydroxy-2-methylpropanoate ⇌ H+ + NADH + (2S)-2-methyl-3-oxopropanoate  (cytosol)
   Genes: NZ_CP036532_1_2273788_2271812 or NZ_CP036532_1_379299_381452 or NZ_CP036532_1_904316_905152

Genes: NZ_CP036532_1_2273788_2271812, NZ_CP036532_1_379299_381452, NZ_CP036532_1_2263918_2265210, NZ_CP036532_1_2273782_2271833, NZ_CP036532_1_379266_381437, NZ_CP036532_1_904316_905152